Protein modification > phosphorylation > TKL protein kinase superfamily > LRR-XIII protein kinase families > protein kinase (LRR-XIIIa)
Oryza sativa ssp. japonica, MapMan bin assignment (PLAZA 5.0)

Identifier: 18.4.1.13.1
Parent bin: Protein modification > phosphorylation > TKL protein kinase superfamily > LRR-XIII protein kinase families

Genes assigned to this bin (3):
- LOC4326761 (receptor-like serine/threonine-protein kinase At1g78530)
- LOC4332359 (LRR receptor-like serine/threonine-protein kinase FEI 1)
- LOC4352904 (LRR receptor-like serine/threonine-protein kinase FEI 1)
